Pyrimidine catabolism in Pseudomonas chlororaphis
Subsystem of Pseudomonas chlororaphis (jmcamza/biotech-strains-gems), a genome-scale metabolic model of Pseudomonas chlororaphis. It holds 3 reactions and 2 genes.
The model file names no subsystems; reactions are grouped by the subsystem or pathway that their identifiers have in BiGG, VMH, KEGG or MetaCyc, so a group may be only a fragment of its pathway.

reaction | equation | compartment | EC | gene rule | PMID
DHPM1: Dihydropyrimidinase (5,6-dihydrouracil) | 5,6-dihydrouracil + H2O -> H+ + N-Carbamoyl-beta-alanine | cytosol | 3.5.2.2 | - | -
UPPN: B-ureidopropionase | 2 H+ + H2O + N-Carbamoyl-beta-alanine -> Beta-Alanine + CO2 + Ammonium | cytosol | 3.5.1.6 | WP_038633530.1 | -
DURAD: Dihydrouracil dehydrogenase (NADP) | 5,6-dihydrouracil + NADP+ <-> H+ + NADPH + Uracil | cytosol | 1.3.1.2 | WP_038631657.1 | -